MapMan bin: Protein homeostasis > ubiquitin-proteasome system > ubiquitin-fold protein deconjugation > UFM deconjugation > UFM1-specific protease
Species: Trifolium pratense
Database: MapMan bin assignment (PLAZA 5.0)
Identifier: 19.2.3.4.1
Parent bin: Protein homeostasis > ubiquitin-proteasome system > ubiquitin-fold protein deconjugation > UFM deconjugation

Genes assigned to this bin (1):
- TPR.G38611
